# Primary bile acid biosynthesis - Bos taurus (cow)
KEGG pathway bta00120
Organism: Bos taurus (cow) (Eukaryotes > Animals > Mammals > Artiodactyla)
Derived from the reference map by orthology, which does not show that the pathway is active here.
Class: Metabolism > Lipid metabolism

Bile acids are steroid carboxylic acids derived from cholesterol in vertebrates. The primary bile acids, cholic acid and chenodeoxycholic acid, are synthesized in the liver and conjugated with taurine or glycine before secretion via bile into the intestine. The conversion from cholesterol to cholic and chenodeoxycholic acids involves four steps: 1) the initiation of synthesis by 7alpha-hydroxylation of sterol precursors, 2) further modifications to the ring structures, 3) side-chain oxidation and shortening (cleavage) by three carbons, and 4) conjugation of the bile acid with taurine or glycine.

## beta-Oxidation, peroxisome, tri/dihydroxycholestanoyl-CoA => choloyl/chenodeoxycholoyl-CoA (module M00862, complete in this genome)
(1) (25S)-3alpha,7alpha,12alpha-Trihydroxy-5beta-cholestan-26-oyl-CoA => (24E)-3alpha,7alpha,12alpha-Trihydroxy-5beta-cholest-24-enoyl-CoA. (25S)-3alpha,7alpha,12alpha-Trihydroxy-5beta-cholestan-26-oyl-CoA + Acceptor <=> (24E)-3alpha,7alpha,12alpha-Trihydroxy-5beta-cholest-24-enoyl-CoA + Reduced acceptor (R08735, EC 1.17.99.3). Catalysed by 3alpha,7alpha,12alpha-trihydroxy-5beta-cholestanoyl-CoA 24-hydroxylase: ACOX2 (514969).
(2) (24E)-3alpha,7alpha,12alpha-Trihydroxy-5beta-cholest-24-enoyl-CoA => (24R,25R)-3alpha,7alpha,12alpha,24-Tetrahydroxy-5beta-cholestanoyl-CoA. (24R,25R)-3alpha,7alpha,12alpha,24-Tetrahydroxy-5beta-cholestanoyl-CoA <=> (24E)-3alpha,7alpha,12alpha-Trihydroxy-5beta-cholest-24-enoyl-CoA + H2O (R04813, EC 4.2.1.107). Catalysed by (3R)-3-hydroxyacyl-CoA dehydrogenase / 3a,7a,12a-trihydroxy-5b-cholest-24-enoyl-CoA hydratase / enoyl-CoA hydratase 2: HSD17B4 (493643).
(3) (24R,25R)-3alpha,7alpha,12alpha,24-Tetrahydroxy-5beta-cholestanoyl-CoA => 3alpha,7alpha,12alpha-Trihydroxy-5beta-24-oxocholestanoyl-CoA. (24R,25R)-3alpha,7alpha,12alpha,24-Tetrahydroxy-5beta-cholestanoyl-CoA + NAD+ <=> 3alpha,7alpha,12alpha-Trihydroxy-5beta-24-oxocholestanoyl-CoA + NADH + H+ (R04812, EC 1.1.1.-). Catalysed by (3R)-3-hydroxyacyl-CoA dehydrogenase / 3a,7a,12a-trihydroxy-5b-cholest-24-enoyl-CoA hydratase / enoyl-CoA hydratase 2: HSD17B4.
(4) 3alpha,7alpha,12alpha-Trihydroxy-5beta-24-oxocholestanoyl-CoA => Choloyl-CoA. Propanoyl-CoA + Choloyl-CoA <=> CoA + 3alpha,7alpha,12alpha-Trihydroxy-5beta-24-oxocholestanoyl-CoA (R03719, EC 2.3.1.176). Catalysed by sterol carrier protein 2: SCP2 (508918).
(5) New starting compound: (25S)-3alpha,7alpha-Dihydroxy-5beta-cholestanoyl-CoA => (24E)-3alpha,7alpha-Dihydroxy-5beta-cholest-24-enoyl-CoA. (25S)-3alpha,7alpha-Dihydroxy-5beta-cholestanoyl-CoA + Acceptor <=> (24E)-3alpha,7alpha-Dihydroxy-5beta-cholest-24-enoyl-CoA + Reduced acceptor (R08740, EC 1.17.99.3). Catalysed by 3alpha,7alpha,12alpha-trihydroxy-5beta-cholestanoyl-CoA 24-hydroxylase: ACOX2.
(6) (24E)-3alpha,7alpha-Dihydroxy-5beta-cholest-24-enoyl-CoA => (24R,25R)-3alpha,7alpha,24-Trihydroxy-5beta-cholestanoyl-CoA. (24E)-3alpha,7alpha-Dihydroxy-5beta-cholest-24-enoyl-CoA + H2O <=> (24R,25R)-3alpha,7alpha,24-Trihydroxy-5beta-cholestanoyl-CoA (R04809, EC 4.2.1.107). Catalysed by (3R)-3-hydroxyacyl-CoA dehydrogenase / 3a,7a,12a-trihydroxy-5b-cholest-24-enoyl-CoA hydratase / enoyl-CoA hydratase 2: HSD17B4.
(7) (24R,25R)-3alpha,7alpha,24-Trihydroxy-5beta-cholestanoyl-CoA => 3alpha,7alpha-Dihydroxy-5beta-24-oxocholestanoyl-CoA. (24R,25R)-3alpha,7alpha,24-Trihydroxy-5beta-cholestanoyl-CoA + NAD+ <=> 3alpha,7alpha-Dihydroxy-5beta-24-oxocholestanoyl-CoA + NADH + H+ (R04810, EC 1.1.1.-). Catalysed by (3R)-3-hydroxyacyl-CoA dehydrogenase / 3a,7a,12a-trihydroxy-5b-cholest-24-enoyl-CoA hydratase / enoyl-CoA hydratase 2: HSD17B4.
(8) 3alpha,7alpha-Dihydroxy-5beta-24-oxocholestanoyl-CoA => Chenodeoxycholoyl-CoA. Propanoyl-CoA + Chenodeoxycholoyl-CoA <=> CoA + 3alpha,7alpha-Dihydroxy-5beta-24-oxocholestanoyl-CoA (R04811, EC 2.3.1.176). Catalysed by sterol carrier protein 2: SCP2.

## Conjugated bile acid biosynthesis, cholate => taurocholate/glycocholate (module M00106, complete in this genome)
(1) Cholic acid => Choloyl-CoA. ATP + Cholic acid + CoA <=> AMP + Diphosphate + Choloyl-CoA (R02794, EC 6.2.1.7). Catalysed by solute carrier family 27 (fatty acid transporter), member 5: SLC27A5 (533016).
(2) Choloyl-CoA => Taurocholate. Choloyl-CoA + Taurine <=> CoA + Taurocholate (R03720, EC 2.3.1.65). Catalysed by bile acid-CoA:amino acid N-acyltransferase: ACNAT (530653), BAAT (786798).
(3) From the product of step 1: Choloyl-CoA => Glycocholate. Choloyl-CoA + Glycine <=> CoA + Glycocholate (R03718, EC 2.3.1.65). Catalysed by bile acid-CoA:amino acid N-acyltransferase: ACNAT, BAAT.

## Bile acid biosynthesis, cholesterol => cholate/chenodeoxycholate (module M00104, partly present)
(1) Cholesterol => 7alpha-Hydroxycholesterol. Cholesterol + Oxygen + [Reduced NADPH---hemoprotein reductase] <=> 7alpha-Hydroxycholesterol + [Oxidized NADPH---hemoprotein reductase] + H2O (R01463, EC 1.14.14.23). Catalysed by cholesterol 7alpha-monooxygenase: CYP7A1 (510507).
(2) 7alpha-Hydroxycholesterol => 7alpha-Hydroxycholest-4-en-3-one. 7alpha-Hydroxycholesterol + NAD+ <=> 7alpha-Hydroxycholest-4-en-3-one + NADH + H+ (R04263, EC 1.1.1.181). Catalysed by cholest-5-ene-3beta,7alpha-diol 3beta-dehydrogenase: HSD3B7 (540229).
(3) 7alpha-Hydroxycholest-4-en-3-one => 4-Cholesten-7alpha,12alpha-diol-3-one. 7alpha-Hydroxycholest-4-en-3-one + [Reduced NADPH---hemoprotein reductase] + Oxygen <=> 4-Cholesten-7alpha,12alpha-diol-3-one + [Oxidized NADPH---hemoprotein reductase] + H2O (R04826, EC 1.14.14.139). Catalysed by sterol 12-alpha-hydroxylase: CYP8B1 (538964).
(4) 4-Cholesten-7alpha,12alpha-diol-3-one => 7alpha,12alpha-Dihydroxy-5beta-cholestan-3-one. 7alpha,12alpha-Dihydroxy-5beta-cholestan-3-one + NADP+ <=> 4-Cholesten-7alpha,12alpha-diol-3-one + NADPH + H+ (R04823, EC 1.3.1.3). Catalysed by 3-oxo-5-beta-steroid 4-dehydrogenase: AKR1D1 (513855).
(5) 7alpha,12alpha-Dihydroxy-5beta-cholestan-3-one => 3alpha,7alpha,12alpha-Trihydroxy-5beta-cholestane. Reaction R04824 or R04825. No gene is listed for this step.
(6) 3alpha,7alpha,12alpha-Trihydroxy-5beta-cholestane => 3alpha,7alpha,12alpha,26-Tetrahydroxy-5beta-cholestane. 3alpha,7alpha,12alpha-Trihydroxy-5beta-cholestane + Oxygen + 2 H+ + 2 Reduced adrenal ferredoxin <=> 3alpha,7alpha,12alpha,26-Tetrahydroxy-5beta-cholestane + H2O + 2 Oxidized adrenal ferredoxin (R04807, EC 1.14.15.15). Catalysed by cholestanetriol 26-monooxygenase: CYP27A1 (511960).
(7) 3alpha,7alpha,12alpha,26-Tetrahydroxy-5beta-cholestane <=> 3alpha,7alpha,12alpha-Trihydroxy-5beta-cholestan-26-al (R08759, EC 1.14.15.15). Catalysed by cholestanetriol 26-monooxygenase: CYP27A1.
(8) 3alpha,7alpha,12alpha-Trihydroxy-5beta-cholestan-26-al => 3alpha,7alpha,12alpha-Trihydroxy-5beta-cholestanoate. 3alpha,7alpha,12alpha-Trihydroxy-5beta-cholestan-26-al + Oxygen + 2 H+ + 2 Reduced adrenal ferredoxin <=> 3alpha,7alpha,12alpha-Trihydroxy-5beta-cholestanoate + H2O + 2 Oxidized adrenal ferredoxin (R08761, EC 1.14.15.15). Catalysed by cholestanetriol 26-monooxygenase: CYP27A1.
(9) 3alpha,7alpha,12alpha-Trihydroxy-5beta-cholestanoate => (25R)-3alpha,7alpha,12alpha-Trihydroxy-5beta-cholestan-26-oyl-CoA. 3alpha,7alpha,12alpha-Trihydroxy-5beta-cholestanoate + ATP + CoA <=> (25R)-3alpha,7alpha,12alpha-Trihydroxy-5beta-cholestan-26-oyl-CoA + AMP + Diphosphate (R08733, EC 6.2.1.7). Catalysed by solute carrier family 27 (fatty acid transporter), member 5: SLC27A5.
(10) (25R)-3alpha,7alpha,12alpha-Trihydroxy-5beta-cholestan-26-oyl-CoA <=> (25S)-3alpha,7alpha,12alpha-Trihydroxy-5beta-cholestan-26-oyl-CoA (R08734, EC 5.1.99.4). Catalysed by alpha-methylacyl-CoA racemase: AMACR (540376).
(11) (25S)-3alpha,7alpha,12alpha-Trihydroxy-5beta-cholestan-26-oyl-CoA => (24E)-3alpha,7alpha,12alpha-Trihydroxy-5beta-cholest-24-enoyl-CoA. Reaction R08735 (ACOX2), as in step 1 of module M00862.
(12) (24E)-3alpha,7alpha,12alpha-Trihydroxy-5beta-cholest-24-enoyl-CoA => (24R,25R)-3alpha,7alpha,12alpha,24-Tetrahydroxy-5beta-cholestanoyl-CoA. Reaction R04813 (HSD17B4), as in step 2 of module M00862.
(13) (24R,25R)-3alpha,7alpha,12alpha,24-Tetrahydroxy-5beta-cholestanoyl-CoA => 3alpha,7alpha,12alpha-Trihydroxy-5beta-24-oxocholestanoyl-CoA. Reaction R04812 (HSD17B4), as in step 3 of module M00862.
(14) 3alpha,7alpha,12alpha-Trihydroxy-5beta-24-oxocholestanoyl-CoA => Choloyl-CoA. Reaction R03719 (SCP2), as in step 4 of module M00862.
(15) Choloyl-CoA => Cholic acid. Choloyl-CoA + H2O <=> Cholic acid + CoA (R07296, EC 3.1.2.27). Catalysed by bile acid-CoA:amino acid N-acyltransferase: ACNAT, BAAT; acyl-CoA thioesterase 8: ACOT8 (504360).
(16) From the product of step 2: 7alpha-Hydroxycholest-4-en-3-one => 7alpha-Hydroxy-5beta-cholestan-3-one. 7alpha-Hydroxy-5beta-cholestan-3-one + NADP+ <=> 7alpha-Hydroxycholest-4-en-3-one + NADPH + H+ (R04817, EC 1.3.1.3). Catalysed by 3-oxo-5-beta-steroid 4-dehydrogenase: AKR1D1.
(17) 7alpha-Hydroxy-5beta-cholestan-3-one => 3alpha,7alpha-Dihydroxy-5beta-cholestane. Reaction R04818 or R04819. No gene is listed for this step.
(18) 3alpha,7alpha-Dihydroxy-5beta-cholestane => 3alpha,7alpha,26-Trihydroxy-5beta-cholestane. 3alpha,7alpha-Dihydroxy-5beta-cholestane + Oxygen + 2 H+ + 2 Reduced adrenal ferredoxin <=> 3alpha,7alpha,26-Trihydroxy-5beta-cholestane + H2O + 2 Oxidized adrenal ferredoxin (R04806, EC 1.14.15.15). Catalysed by cholestanetriol 26-monooxygenase: CYP27A1.
(19) 3alpha,7alpha,26-Trihydroxy-5beta-cholestane <=> 3alpha,7alpha-Dihydroxy-5beta-cholestan-26-al (R08758, EC 1.14.15.15). Catalysed by cholestanetriol 26-monooxygenase: CYP27A1.
(20) 3alpha,7alpha-Dihydroxy-5beta-cholestan-26-al => 3alpha,7alpha-Dihydroxy-5beta-cholestanate. 3alpha,7alpha-Dihydroxy-5beta-cholestan-26-al + Oxygen + 2 H+ + 2 Reduced adrenal ferredoxin <=> 3alpha,7alpha-Dihydroxy-5beta-cholestanate + H2O + 2 Oxidized adrenal ferredoxin (R08760, EC 1.14.15.15). Catalysed by cholestanetriol 26-monooxygenase: CYP27A1.
(21) 3alpha,7alpha-Dihydroxy-5beta-cholestanate => (25R)-3alpha,7alpha-Dihydroxy-5beta-cholestanoyl-CoA. 3alpha,7alpha-Dihydroxy-5beta-cholestanate + ATP + CoA <=> (25R)-3alpha,7alpha-Dihydroxy-5beta-cholestanoyl-CoA + AMP + Diphosphate (R08738, EC 6.2.1.7). Catalysed by solute carrier family 27 (fatty acid transporter), member 5: SLC27A5.
(22) (25R)-3alpha,7alpha-Dihydroxy-5beta-cholestanoyl-CoA <=> (25S)-3alpha,7alpha-Dihydroxy-5beta-cholestanoyl-CoA (R08739, EC 5.1.99.4). Catalysed by alpha-methylacyl-CoA racemase: AMACR.
(23) (25S)-3alpha,7alpha-Dihydroxy-5beta-cholestanoyl-CoA => (24E)-3alpha,7alpha-Dihydroxy-5beta-cholest-24-enoyl-CoA. Reaction R08740 (ACOX2), as in step 5 of module M00862.
(24) (24E)-3alpha,7alpha-Dihydroxy-5beta-cholest-24-enoyl-CoA => (24R,25R)-3alpha,7alpha,24-Trihydroxy-5beta-cholestanoyl-CoA. Reaction R04809 (HSD17B4), as in step 6 of module M00862.
(25) (24R,25R)-3alpha,7alpha,24-Trihydroxy-5beta-cholestanoyl-CoA => 3alpha,7alpha-Dihydroxy-5beta-24-oxocholestanoyl-CoA. Reaction R04810 (HSD17B4), as in step 7 of module M00862.
(26) 3alpha,7alpha-Dihydroxy-5beta-24-oxocholestanoyl-CoA => Chenodeoxycholoyl-CoA. Reaction R04811 (SCP2), as in step 8 of module M00862.
(27) Chenodeoxycholoyl-CoA => Chenodeoxycholate. Chenodeoxycholate + CoA <=> Chenodeoxycholoyl-CoA + H2O (R03974, EC 3.1.2.27). Catalysed by bile acid-CoA:amino acid N-acyltransferase: ACNAT, BAAT; acyl-CoA thioesterase 8: ACOT8.

## Further reactions
* Cholesterol => Cerebrosterol. Cholesterol + [Reduced NADPH---hemoprotein reductase] + Oxygen <=> Cerebrosterol + [Oxidized NADPH---hemoprotein reductase] + H2O (R07207, EC 1.14.14.25). Catalysed by cholesterol 24-hydroxylase: CYP46A1 (506438).
* Cerebrosterol => (24S)-Cholest-5-ene-3beta,7alpha,24-triol. Cerebrosterol + [Reduced NADPH---hemoprotein reductase] + Oxygen <=> (24S)-Cholest-5-ene-3beta,7alpha,24-triol + [Oxidized NADPH---hemoprotein reductase] + H2O (R07208, EC 1.14.14.26). Catalysed by 24-hydroxycholesterol 7alpha-hydroxylase: CYP39A1 (511195).
* (24S)-Cholest-5-ene-3beta,7alpha,24-triol => 7alpha,24-Dihydroxy-4-cholesten-3-one. (24S)-Cholest-5-ene-3beta,7alpha,24-triol + NAD+ <=> 7alpha,24-Dihydroxy-4-cholesten-3-one + NADH + H+ (R08721, EC 1.1.1.181). Catalysed by cholest-5-ene-3beta,7alpha-diol 3beta-dehydrogenase: HSD3B7.
* Cholesterol => 25-Hydroxycholesterol. Cholesterol + Reduced acceptor + Oxygen <=> 25-Hydroxycholesterol + Acceptor + H2O (R07218, EC 1.14.99.38). Catalysed by cholesterol 25-hydroxylase: CH25H (506132).
* 25-Hydroxycholesterol => Cholest-5-ene-3beta,7alpha,25-triol. 25-Hydroxycholesterol + [Reduced NADPH---hemoprotein reductase] + Oxygen <=> Cholest-5-ene-3beta,7alpha,25-triol + [Oxidized NADPH---hemoprotein reductase] + H2O (R07209, EC 1.14.14.29). Catalysed by 25/26-hydroxycholesterol 7alpha-hydroxylase: CYP7B1 (529552).
* Cholest-5-ene-3beta,7alpha,25-triol => 7alpha,25-Dihydroxy-4-cholesten-3-one. Cholest-5-ene-3beta,7alpha,25-triol + NAD+ <=> 7alpha,25-Dihydroxy-4-cholesten-3-one + NADH + H+ (R08723, EC 1.1.1.181). Catalysed by cholest-5-ene-3beta,7alpha-diol 3beta-dehydrogenase: HSD3B7.
* Cholesterol => Cholest-5-ene-3beta,26-diol. Cholesterol + Oxygen + 2 H+ + 2 Reduced adrenal ferredoxin <=> Cholest-5-ene-3beta,26-diol + H2O + 2 Oxidized adrenal ferredoxin (R08505, EC 1.14.15.15). Catalysed by cholestanetriol 26-monooxygenase: CYP27A1.
* Cholest-5-ene-3beta,26-diol => 7alpha,27-Dihydroxycholesterol. Cholest-5-ene-3beta,26-diol + [Reduced NADPH---hemoprotein reductase] + Oxygen <=> 7alpha,27-Dihydroxycholesterol + [Oxidized NADPH---hemoprotein reductase] + H2O (R07372, EC 1.14.14.23, 1.14.14.29). Catalysed by cholesterol 7alpha-monooxygenase: CYP7A1; 25/26-hydroxycholesterol 7alpha-hydroxylase: CYP7B1.
* 7alpha,27-Dihydroxycholesterol => 7alpha,26-Dihydroxy-4-cholesten-3-one. 7alpha,27-Dihydroxycholesterol + NAD+ <=> 7alpha,26-Dihydroxy-4-cholesten-3-one + NADH + H+ (R08724, EC 1.1.1.181). Catalysed by cholest-5-ene-3beta,7alpha-diol 3beta-dehydrogenase: HSD3B7.
* 3beta-Hydroxy-5-cholestenoate => 3beta,7alpha-Dihydroxy-5-cholestenoate. 3beta-Hydroxy-5-cholestenoate + Oxygen + NADPH + H+ <=> 3beta,7alpha-Dihydroxy-5-cholestenoate + NADP+ + H2O (R08727, EC 1.14.14.29). Catalysed by 25/26-hydroxycholesterol 7alpha-hydroxylase: CYP7B1.
* 3beta,7alpha-Dihydroxy-5-cholestenoate => 7alpha-Hydroxy-3-oxo-4-cholestenoate. 3beta,7alpha-Dihydroxy-5-cholestenoate + NAD+ <=> 7alpha-Hydroxy-3-oxo-4-cholestenoate + NADH + H+ (R08728, EC 1.1.1.181). Catalysed by cholest-5-ene-3beta,7alpha-diol 3beta-dehydrogenase: HSD3B7.
* 3alpha,7alpha-Dihydroxy-5beta-cholestane => 3alpha,7alpha,12alpha-Trihydroxy-5beta-cholestane. 3alpha,7alpha-Dihydroxy-5beta-cholestane + [Reduced NADPH---hemoprotein reductase] + Oxygen <=> 3alpha,7alpha,12alpha-Trihydroxy-5beta-cholestane + [Oxidized NADPH---hemoprotein reductase] + H2O (R07204, EC 1.14.14.139). Catalysed by sterol 12-alpha-hydroxylase: CYP8B1.
* Glycine + Chenodeoxycholoyl-CoA => Glycochenodeoxycholate. Chenodeoxycholoyl-CoA + Glycine <=> Glycochenodeoxycholate + CoA (R08744, EC 2.3.1.65). Catalysed by bile acid-CoA:amino acid N-acyltransferase: ACNAT, BAAT.
* Chenodeoxycholate => Chenodeoxycholoyl-CoA. Chenodeoxycholoyl-CoA + AMP + Diphosphate <=> Chenodeoxycholate + CoA + ATP (R08743, EC 6.2.1.7). Catalysed by solute carrier family 27 (fatty acid transporter), member 5: SLC27A5.
* Taurine + Chenodeoxycholoyl-CoA => Taurochenodeoxycholate. Chenodeoxycholoyl-CoA + Taurine <=> Taurochenodeoxycholate + CoA (R08745, EC 2.3.1.65). Catalysed by bile acid-CoA:amino acid N-acyltransferase: ACNAT, BAAT.

## Compounds on the reference map, across all species
Glycine; Cholesterol; Taurine; Cholic acid; 3alpha,7alpha,12alpha-Trihydroxy-5beta-cholestan-26-al; Choloyl-CoA; Glycocholate; Chenodeoxycholate; 7alpha-Hydroxycholesterol; 3alpha,7alpha-Dihydroxy-5beta-cholestanate; 3alpha,7alpha,12alpha-Trihydroxy-5beta-cholestanoate; Taurocholate; Chenodeoxycholoyl-CoA; 3alpha,7alpha,26-Trihydroxy-5beta-cholestane; 3alpha,7alpha-Dihydroxy-5beta-cholestan-26-al; 3alpha,7alpha,12alpha,26-Tetrahydroxy-5beta-cholestane; (24E)-3alpha,7alpha-Dihydroxy-5beta-cholest-24-enoyl-CoA; (24R,25R)-3alpha,7alpha,24-Trihydroxy-5beta-cholestanoyl-CoA; 3alpha,7alpha-Dihydroxy-5beta-24-oxocholestanoyl-CoA; 7alpha-Hydroxy-5beta-cholestan-3-one; 3alpha,7alpha-Dihydroxy-5beta-cholestane; 7alpha,12alpha-Dihydroxy-5beta-cholestan-3-one; 3alpha,7alpha,12alpha-Trihydroxy-5beta-cholestane; 7alpha-Hydroxycholest-4-en-3-one; (24E)-3alpha,7alpha,12alpha-Trihydroxy-5beta-cholest-24-enoyl-CoA; Taurochenodeoxycholate; Glycochenodeoxycholate; 3alpha,7alpha,12alpha-Trihydroxy-5beta-24-oxocholestanoyl-CoA; 5beta-Cyprinolsulfate; 7alpha,27-Dihydroxycholesterol; Cerebrosterol; (24S)-Cholest-5-ene-3beta,7alpha,24-triol; 25-Hydroxycholesterol; Cholest-5-ene-3beta,7alpha,25-triol; Cholest-5-ene-3beta,26-diol; (25R)-3alpha,7alpha,12alpha-Trihydroxy-5beta-cholestan-26-oyl-CoA; (24R,25R)-3alpha,7alpha,12alpha,24-Tetrahydroxy-5beta-cholestanoyl-CoA; 7alpha,24-Dihydroxy-4-cholesten-3-one; 7alpha,25-Dihydroxy-4-cholesten-3-one; 3beta-Hydroxy-5-cholestenoate; 3beta,7alpha-Dihydroxy-5-cholestenoate; 7alpha,26-Dihydroxy-4-cholesten-3-one; 7alpha-Hydroxy-3-oxo-4-cholestenoate; 4-Cholesten-7alpha,12alpha-diol-3-one; (25S)-3alpha,7alpha,12alpha-Trihydroxy-5beta-cholestan-26-oyl-CoA; (25R)-3alpha,7alpha-Dihydroxy-5beta-cholestanoyl-CoA; (25S)-3alpha,7alpha-Dihydroxy-5beta-cholestanoyl-CoA

## Modules complete in this genome
* Conjugated bile acid biosynthesis, cholate => taurocholate/glycocholate (M00106)
* beta-Oxidation, peroxisome, tri/dihydroxycholestanoyl-CoA => choloyl/chenodeoxycholoyl-CoA (M00862)

## Related pathways
* Steroid biosynthesis

## References
* Russell DW. The enzymes, regulation, and genetics of bile acid synthesis. Annu Rev Biochem 72:137-74 (2003) doi:10.1146/annurev.biochem.72.121801.161712
* Norlin M and Wikvall K. Enzymes in the conversion of cholesterol into bile acids. Curr Mol Med 7:199-218 (2007) doi:10.2174/156652407780059168
* Vlahcevic ZR et al. Regulation of bile acid biosynthesis. Gastroenterol Clin North Am 28:1-25, v (1999) doi:10.1016/S0889-8553(05)70041-8
* Pellicoro A and Faber KN. Review article: The function and regulation of proteins involved in bile salt biosynthesis and transport. Aliment Pharmacol Ther 26 Suppl 2:149-60 (2007) doi:10.1111/j.1365-2036.2007.03522.x
* Hofmann AF and Hagey LR. Bile acids: chemistry, pathochemistry, biology, pathobiology, and therapeutics. Cell Mol Life Sci 65:2461-83 (2008) doi:10.1007/s00018-008-7568-6
* Schwarz M et al. The bile acid synthetic gene 3beta-hydroxy-Delta(5)-C(27)-steroid oxidoreductase is mutated in progressive intrahepatic cholestasis. J Clin Invest 106:1175-84 (2000) doi:10.1172/JCI10902
* Ridlon JM et al. Bile salt biotransformations by human intestinal bacteria. J Lipid Res 47:241-59 (2006) doi:10.1194/jlr.R500013-JLR200
* Bortolini O et al. Biotransformations on steroid nucleus of bile acids. Steroids 62:564-77 (1997) PMID:9292932
